Arginine and proline metabolism in Gloeobacter violaceus PCC 7421
Subsystem of EMBL GEMs Gloeobacter violaceus PCC 7421, a genome-scale metabolic model of Gloeobacter violaceus PCC 7421. It holds 29 reactions and 21 genes.
The model file names no subsystems; reactions are grouped by the subsystem or pathway that their identifiers have in BiGG, VMH, KEGG or MetaCyc, so a group may be only a fragment of its pathway.

1. 4-aminobutyrate transaminase (ABTA), EC 2.6.1.19
   4-Aminobutanoate + 2-Oxoglutarate -> L-Glutamate + Succinic semialdehyde  (cytosol)
   Genes: NP_923017.1 or NP_923493.1 or NP_926795.1

2. N-acetylglutamate synthase (ACGS), EC 2.3.1.1
   Acetyl-CoA + L-Glutamate -> N-Acetyl-L-glutamate + CoA + H+  (cytosol)
   Genes: NP_926980.1

3. Acetylglutamate kinase (ACGK), EC 2.7.2.8
   N-Acetyl-L-glutamate + ATP -> N-Acetyl-L-glutamyl 5-phosphate + ADP  (cytosol)
   Genes: NP_926877.1

4. N-acetyl-g-glutamyl-phosphate reductase (AGPR), EC 1.2.1.38
   N-Acetyl-L-glutamate 5-semialdehyde + NADP+ + Phosphate <-> N-Acetyl-L-glutamyl 5-phosphate + H+ + NADPH  (cytosol)
   Genes: NP_926956.1

5. Acetylornithine transaminase (ACOTA), EC 2.6.1.11
   N2-Acetyl-L-ornithine + 2-Oxoglutarate <-> N-Acetyl-L-glutamate 5-semialdehyde + L-Glutamate  (cytosol)
   Genes: NP_923493.1 or NP_926795.1

6. N-acetylornithine deacetylase (NACODA)
   N-Acetyl-L-glutamate 5-semialdehyde + H2O -> Acetate + L-Glutamate 5-semialdehyde  (cytosol)

7. L-glutamate 5-semialdehyde dehydratase (spontaneous) (G5SADs)
   L-Glutamate 5-semialdehyde -> 1-Pyrroline-5-carboxylate + H+ + H2O  (cytosol)
   Genes: none (spontaneous)

8. 1-pyrroline-5-carboxylate dehydrogenase (P5CD), EC 1.5.1.12
   1-Pyrroline-5-carboxylate + 2 H2O + NAD+ -> L-Glutamate + H+ + NADH  (cytosol)
   Genes: NP_925701.1

9. Glutamate 5-kinase (GLU5K), EC 2.7.2.11
   ATP + L-Glutamate -> ADP + L-Glutamate 5-phosphate  (cytosol)
   Genes: NP_923015.1

10. Glutamate-5-semialdehyde dehydrogenase (G5SD), EC 1.2.1.41
   L-Glutamate 5-phosphate + H+ + NADPH -> L-Glutamate 5-semialdehyde + NADP+ + Phosphate  (cytosol)
   Genes: NP_926869.1

11. Pyrroline-5-carboxylate reductase (P5CR), EC 1.5.1.2
   1-Pyrroline-5-carboxylate + 2 H+ + NADPH -> NADP+ + L-Proline  (cytosol)
   Genes: NP_923650.1

12. Proline dehydrogenase (PROD2), EC 1.5.99.8
   FAD + L-Proline -> 1-Pyrroline-5-carboxylate + FADH2 + H+  (cytosol)
   Genes: NP_925701.1

13. Pyrroline-5-carboxylate reductase(nadh) (P5CRx), EC 1.5.99.8
   1-Pyrroline-5-carboxylate + 2 H+ + NADH -> NAD+ + L-Proline  (cytosol)
   Genes: NP_923650.1

14. Gamma-hydroxybutyrate dehydrogenase (NADH) (GHBDHx), EC 1.1.1.61
   H+ + NADH + Succinic semialdehyde <-> Gamma-hydroxybutyrate + NAD+  (cytosol)

15. Succinate-semialdehyde dehydrogenase (NADP) (SSALy), EC 1.2.1.79
   H2O + NADP+ + Succinic semialdehyde -> 2 H+ + NADPH + Succinate  (cytosol)
   Genes: NP_925751.1

16. Adenosylmethionine decarboxylase (ADMDC), EC 4.1.1.50
   S-Adenosyl-L-methionine + H+ -> S-Adenosylmethioninamine + CO2  (cytosol)

17. Spermidine synthase (SPMS), EC 2.5.1.16
   S-Adenosylmethioninamine + Putrescine -> 5-Methylthioadenosine + H+ + Spermidine  (cytosol)

18. 5  methylthioadenosine phosphorylase (MTAP), EC 2.4.2.28
   5-Methylthioadenosine + Phosphate -> Adenine + 5-Methylthio-5-deoxy-D-ribose 1-phosphate  (cytosol)
   Genes: NP_925370.1

19. 5-methylthioribose-1-phosphate isomerase (MTRI), EC 5.3.1.23
   5-Methylthio-5-deoxy-D-ribose 1-phosphate <-> 5-Methylthio-5-deoxy-D-ribulose 1-phosphate  (cytosol)
   Genes: NP_923141.1

20. 5-Methylthio-5-deoxy-D-ribulose 1-phosphate dehydratase (MDRPD), EC 4.2.1.109
   5-Methylthio-5-deoxy-D-ribulose 1-phosphate -> H2O + 2,3-diketo-5-methylthio-1-phosphopentane  (cytosol)

21. 2,3-diketo-5-methylthio-1-phosphopentane degradation reaction (DKMPPD)
   H2O + O2 + 2,3-diketo-5-methylthio-1-phosphopentane -> Formate + 2 H+ + Phosphate + 2-keto-4-methylthiobutyrate  (cytosol)

22. Carbamoyl-phosphate synthase (glutamine-hydrolysing) (CBPS), EC 6.3.5.5
   2 ATP + L-Glutamine + H2O + Bicarbonate -> 2 ADP + Carbamoyl phosphate + L-Glutamate + 2 H+ + Phosphate  (cytosol)
   Genes: NP_924715.1 and NP_926489.1

23. Ornithine carbamoyltransferase (OCBT), EC 2.1.3.3
   Carbamoyl phosphate + Ornithine <-> L-Citrulline + H+ + Phosphate  (cytosol)
   Genes: NP_926047.1

24. Argininosuccinate synthase (ARGSS), EC 6.3.4.5
   L-Aspartate + ATP + L-Citrulline -> AMP + N(omega)-(L-Arginino)succinate + H+ + Diphosphate  (cytosol)
   Genes: NP_925879.1

25. Argininosuccinate lyase (ARGSL), EC 4.3.2.1
   N(omega)-(L-Arginino)succinate <-> L-Arginine + Fumarate  (cytosol)
   Genes: NP_923997.1

26. Arginine decarboxylase (ARGDC), EC 4.1.1.19
   L-Arginine + H+ -> Agmatine + CO2  (cytosol)
   Genes: NP_926433.1 or NP_927016.1

27. Agmatinase (AGMT), EC 3.5.3.11
   Agmatine + H2O -> Putrescine + Urea  (cytosol)
   Genes: NP_926671.1

28. Putrescine Transaminase (PTRCTA), EC 2.6.1.82
   2-Oxoglutarate + Putrescine -> 4-Aminobutanal + L-Glutamate  (cytosol)

29. Ornithine transaminase (ORNTA), EC 2.6.1.13
   2-Oxoglutarate + Ornithine -> L-Glutamate + L-Glutamate 5-semialdehyde  (cytosol)